# Phosphonate and phosphinate metabolism - Pontibacillus chungwhensis
KEGG pathway pchu00440
Organism: Pontibacillus chungwhensis (Prokaryotes > Bacteria > Bacilli > Pontibacillus)
The steps and any description are KEGG's general ones. This genome's genes are matched to them by orthology.
Class: Metabolism > Metabolism of other amino acids

Reactions
* Phosphonoacetaldehyde => Acetaldehyde. Phosphonoacetaldehyde + H2O <=> Acetaldehyde + Orthophosphate (R00747, EC 3.11.1.1). Catalysed by phosphonoacetaldehyde hydrolase: QNI29_01085.
* 2-Aminoethylphosphonate => Phosphonoacetaldehyde. 2-Aminoethylphosphonate + Pyruvate <=> Phosphonoacetaldehyde + L-Alanine (R04152, EC 2.6.1.37). Catalysed by 2-aminoethylphosphonate-pyruvate transaminase: phnW (QNI29_01095).
* (1R)-(2-Amino-1-hydroxyethyl)phosphonate => Phosphonoacetaldehyde. (1R)-(2-Amino-1-hydroxyethyl)phosphonate <=> Phosphonoacetaldehyde + Ammonia (R13195, EC 4.3.1.33). Catalysed by (R)-1-hydroxy-2-aminoethylphosphonate ammonia-lyase: QNI29_01090.
